One subsystem of AGORA2 Oxalobacter formigenes HOxBLS, a genome-scale metabolic model of Oxalobacter formigenes HOxBLS, version 2.01: 9 reactions and 16 genes.
Reactions are grouped by the subsystem they have in other AGORA2 strains.

- chorismate + L-glutamine -> anthranilate + L-glutamate + proton + Pyruvate in the cytoplasm. anthranilate synthase (EC 4.1.3.27), encoded by 556268.6.1973_1.peg or 556268.6.2193_2.peg.
- anthranilate + 5-Phospho-alpha-D-ribose 1-diphosphate -> Diphosphate + N-(5-Phospho-D-ribosyl)anthranilate in the cytoplasm. anthranilate phosphoribosyltransferase (EC 2.4.2.18), encoded by 556268.6.2192_5.peg.
- N-(5-Phospho-D-ribosyl)anthranilate <-> 1-(2-Carboxyphenylamino)-1-deoxy-D-ribulose 5-phosphate in the cytoplasm. phosphoribosylanthranilate isomerase (EC 5.3.1.24), encoded by 556268.6.1685_6.peg.
- 1-(2-Carboxyphenylamino)-1-deoxy-D-ribulose 5-phosphate + proton -> C-(3-Indolyl)-glycerol 3-phosphate + Carbon dioxide + Water in the cytoplasm. indole-3-glycerol-phosphate synthase (EC 4.1.1.48), encoded by 556268.6.2191_9.peg.
- C-(3-Indolyl)-glycerol 3-phosphate + L-serine -> Glyceraldehyde 3-phosphate + Water + L-tryptophan in the cytoplasm. tryptophan synthase (indoleglycerol phosphate) (EC 4.2.1.20), encoded by 556268.6.1683_10.peg or 556268.6.1684_11.peg or 556268.6.2074_12.peg.
- 2-Oxoglutarate + L-tryptophan <-> L-glutamate + Indolepyruvate in the cytoplasm. tryptophan transaminase (EC 2.6.1.27), encoded by 556268.6.peg.2370 or 556268.6.peg.2654.
- C-(3-Indolyl)-glycerol 3-phosphate -> Glyceraldehyde 3-phosphate + Indole in the cytoplasm. tryptophan synthase (indoleglycerol phosphate) (EC 4.1.2.8, 4.2.1.20), encoded by (556268.6.peg.1683 and 556268.6.peg.1684) or 556268.6.peg.2074 or 556268.6.peg.75.
- Indole + L-serine -> Water + L-tryptophan in the cytoplasm. tryptophan synthase (indole) (EC 4.2.1.122, 4.2.1.20), encoded by (556268.6.peg.1683 and 556268.6.peg.1684) or 556268.6.peg.2074 or 556268.6.peg.75.
- chorismate + Ammonium -> anthranilate + Water + proton + Pyruvate in the cytoplasm. anthranilate synthase 2 (EC 4.1.3.27), encoded by 556268.6.peg.1973 and 556268.6.peg.2193.

Subsystem: Tryptophan metabolism